NUB1: predicted functional interactions
Reactome functional interaction network. Organism: Homo sapiens.

NUB1 has a predicted functional interaction (classifier score) with UBB (0.95), UBE2K (0.91).